Organism: Brassica oleracea
Source: MapMan bin assignment (PLAZA 5.0)

Genes assigned to this bin (1):
- BolC2t08398H

MapMan bin: Secondary metabolism > terpenoids > carotenoid biosynthesis > xanthophylls > neoxanthin synthase (ABA4)
Identifier: 9.1.6.2.4
Parent bin: Secondary metabolism > terpenoids > carotenoid biosynthesis > xanthophylls
